# Arachidonic acid metabolism - Kwoniella mangroviensis
KEGG pathway kmg00590
Organism: Kwoniella mangroviensis (Eukaryotes > Fungi > Basidiomycetes > Tremellomycetes)
Derived from the reference map by orthology, which does not show that the pathway is active here.
Class: Metabolism > Lipid metabolism

## Reactions
* Leukotriene A4 => Leukotriene B4. Leukotriene A4 + H2O <=> Leukotriene B4 (R03057, EC 3.3.2.6). Catalysed by leukotriene-A4 hydrolase: I203_104698 (30160170).
* Leukotriene C4 => Leukotriene D4. Leukotriene C4 + H2O <=> Leukotriene D4 + L-Glutamate (R09875, EC 3.4.19.14). Catalysed by gamma-glutamyltranspeptidase / glutathione hydrolase / leukotriene-C4 hydrolase: I203_107531 (30162096).
